A KEGG organism pathway
Organism: Spirosoma aureum (Prokaryotes > Bacteria > Bacteroidota > Spirosoma)
Derived from the reference map by orthology, which does not show that the pathway is active here.

## Reaction sequence 1 (genes listed for only part of it)
1. UDP-N-acetyl-alpha-D-glucosamine => UDP-3-O-(3-hydroxytetradecanoyl)-N-acetylglucosamine. (3R)-3-Hydroxytetradecanoyl-[acyl-carrier protein] + UDP-N-acetyl-alpha-D-glucosamine <=> Acyl-carrier protein + UDP-3-O-(3-hydroxytetradecanoyl)-N-acetylglucosamine (R04567, EC 2.3.1.129). Catalysed by UDP-N-acetylglucosamine acyltransferase: lpxA (G8759_10820).
2. UDP-3-O-(3-hydroxytetradecanoyl)-N-acetylglucosamine => UDP-3-O-(3-hydroxytetradecanoyl)-D-glucosamine. UDP-3-O-(3-hydroxytetradecanoyl)-N-acetylglucosamine + H2O <=> UDP-3-O-(3-hydroxytetradecanoyl)-D-glucosamine + Acetate (R04587, EC 3.5.1.108). Catalysed by UDP-3-O-[3-hydroxymyristoyl] N-acetylglucosamine deacetylase / 3-hydroxyacyl-[acyl-carrier-protein] dehydratase: G8759_10815.
3. UDP-3-O-(3-hydroxytetradecanoyl)-D-glucosamine => UDP-2,3-bis(3-hydroxytetradecanoyl)glucosamine. UDP-3-O-(3-hydroxytetradecanoyl)-D-glucosamine + (3R)-3-Hydroxytetradecanoyl-[acyl-carrier protein] <=> UDP-2,3-bis(3-hydroxytetradecanoyl)glucosamine + Acyl-carrier protein (R04550, EC 2.3.1.191). Catalysed by UDP-3-O-[3-hydroxymyristoyl] glucosamine N-acyltransferase: lpxD (G8759_10810).
4. UDP-2,3-bis(3-hydroxytetradecanoyl)glucosamine => Lipid X. UDP-2,3-bis(3-hydroxytetradecanoyl)glucosamine + H2O <=> UMP + Lipid X (R04549, EC 3.6.1.54). Catalysed by UDP-2,3-diacylglucosamine hydrolase: G8759_22965.
5. UDP-2,3-bis(3-hydroxytetradecanoyl)glucosamine + Lipid X => Lipid A disaccharide. UDP-2,3-bis(3-hydroxytetradecanoyl)glucosamine + Lipid X <=> UDP + Lipid A disaccharide (R04606, EC 2.4.1.182). Catalysed by lipid-A-disaccharide synthase: lpxB (G8759_06765).
6. Lipid A disaccharide => 2,3,2'3'-Tetrakis(3-hydroxytetradecanoyl)-D-glucosaminyl-1,6-beta-D-glucosamine 1,4'-bisphosphate. ATP + Lipid A disaccharide <=> ADP + 2,3,2'3'-Tetrakis(3-hydroxytetradecanoyl)-D-glucosaminyl-1,6-beta-D-glucosamine 1,4'-bisphosphate (R04657, EC 2.7.1.130). Catalysed by tetraacyldisaccharide 4'-kinase: lpxK (G8759_24745).
7. 2,3,2'3'-Tetrakis(3-hydroxytetradecanoyl)-D-glucosaminyl-1,6-beta-D-glucosamine 1,4'-bisphosphate => 3-Deoxy-D-manno-octulosonyl-lipid IV(A). 2,3,2'3'-Tetrakis(3-hydroxytetradecanoyl)-D-glucosaminyl-1,6-beta-D-glucosamine 1,4'-bisphosphate + CMP-3-deoxy-D-manno-octulosonate <=> 3-Deoxy-D-manno-octulosonyl-lipid IV(A) + CMP (R04658, EC 2.4.99.12). Catalysed by 3-deoxy-D-manno-octulosonic-acid transferase: G8759_33880.
8. 3-Deoxy-D-manno-octulosonyl-lipid IV(A) => KDO2-lipid IVA. 3-Deoxy-D-manno-octulosonyl-lipid IV(A) + CMP-3-deoxy-D-manno-octulosonate <=> KDO2-lipid IVA + CMP (R05074, EC 2.4.99.13). Catalysed by 3-deoxy-D-manno-octulosonic-acid transferase: G8759_33880.
9. KDO2-lipid IVA => Lauroyl-KDO2-lipid IV(A). Dodecanoyl-[acyl-carrier protein] + KDO2-lipid IVA <=> Lauroyl-KDO2-lipid IV(A) + Acyl-carrier protein (R05146, EC 2.3.1.241). Catalysed by Kdo2-lipid IVA lauroyltransferase/acyltransferase: G8759_24510.
10. Lauroyl-KDO2-lipid IV(A) => KDO2-lipid A. Reaction R05075. No gene is listed for this step.

## Further reactions
- 4'-Dephosphorylated 1-PEtN-KDO-lipid A => H. pylori KDO-lipid A. 4'-Dephosphorylated 1-PEtN-KDO-lipid A + H2O <=> H. pylori KDO-lipid A + (R)-3-(Tetradecanoyloxy)hexadecanoic acid (R12204, EC 3.1.1.-). Catalysed by lipid A 3-O-deacylase: G8759_06390, G8759_15750.
- KDO2-lipid A => 3'-O-Deacylated KDO2-lipid A. KDO2-lipid A + H2O <=> 3'-O-Deacylated KDO2-lipid A + (R)-3-(Tetradecanoyloxy)tetradecanoic acid (R12196, EC 3.1.1.-). Catalysed by lipid A 3-O-deacylase: G8759_06390, G8759_15750.
- D-Arabinose 5-phosphate => 3-Deoxy-D-manno-octulosonate 8-phosphate. 3-Deoxy-D-manno-octulosonate 8-phosphate + Orthophosphate <=> Phosphoenolpyruvate + D-Arabinose 5-phosphate + H2O (R03254, EC 2.5.1.55). Catalysed by 2-dehydro-3-deoxyphosphooctonate aldolase (KDO 8-P synthase): kdsA (G8759_31765).
- 3-Deoxy-D-manno-octulosonate 8-phosphate => 3-Deoxy-D-manno-octulosonate. 3-Deoxy-D-manno-octulosonate 8-phosphate + H2O <=> 3-Deoxy-D-manno-octulosonate + Orthophosphate (R03350, EC 3.1.3.45). Catalysed by 3-deoxy-D-manno-octulosonate 8-phosphate phosphatase (KDO 8-P phosphatase): G8759_31760, G8759_02555, G8759_19530.
- 3-Deoxy-D-manno-octulosonate => CMP-3-deoxy-D-manno-octulosonate. CTP + 3-Deoxy-D-manno-octulosonate <=> Diphosphate + CMP-3-deoxy-D-manno-octulosonate (R03351, EC 2.7.7.38). Catalysed by 3-deoxy-manno-octulosonate cytidylyltransferase (CMP-KDO synthetase): kdsB (G8759_31755).
- Sedoheptulose 7-phosphate <=> D-glycero-beta-D-manno-Heptose 7-phosphate (R05645, EC 5.3.1.28). Catalysed by D-sedoheptulose 7-phosphate isomerase: lpcA (G8759_04145), G8759_10335.
- D-glycero-beta-D-manno-Heptose 7-phosphate => D-glycero-beta-D-manno-Heptose 1,7-bisphosphate. ATP + D-glycero-beta-D-manno-Heptose 7-phosphate <=> ADP + D-glycero-beta-D-manno-Heptose 1,7-bisphosphate (R05646, EC 2.7.1.167). Catalysed by D-glycero-beta-D-manno-heptose-7-phosphate kinase: G8759_34805.
- D-glycero-beta-D-manno-Heptose 1,7-bisphosphate => D-glycero-beta-D-manno-Heptose 1-phosphate. D-glycero-beta-D-manno-Heptose 1,7-bisphosphate + H2O <=> D-glycero-beta-D-manno-Heptose 1-phosphate + Orthophosphate (R05647, EC 3.1.3.82). Catalysed by D-glycero-D-manno-heptose 1,7-bisphosphate phosphatase: G8759_01880.
- D-glycero-beta-D-manno-Heptose 1-phosphate => ADP-D-glycero-beta-D-manno-heptose. ATP + D-glycero-beta-D-manno-Heptose 1-phosphate <=> Diphosphate + ADP-D-glycero-beta-D-manno-heptose (R05644, EC 2.7.7.70). Catalysed by D-glycero-beta-D-manno-heptose 1-phosphate adenylyltransferase: rfaE2 (G8759_08090).
- ADP-D-glycero-beta-D-manno-heptose <=> ADP-L-glycero-beta-D-manno-heptose (R05176, EC 5.1.3.20). Catalysed by ADP-L-glycero-D-manno-heptose 6-epimerase: rfaD (G8759_06755).
- Sedoheptulose 7-phosphate <=> D-glycero-alpha-D-manno-Heptose 7-phosphate (R09769, EC 5.3.1.28). Catalysed by D-sedoheptulose 7-phosphate isomerase: lpcA, G8759_10335.
- D-glycero-alpha-D-manno-Heptose 1,7-bisphosphate => D-glycero-alpha-D-manno-Heptose 1-phosphate. D-glycero-alpha-D-manno-Heptose 1,7-bisphosphate + H2O <=> D-glycero-alpha-D-manno-Heptose 1-phosphate + Orthophosphate (R09771, EC 3.1.3.83). Catalysed by D-glycero-D-manno-heptose 1,7-bisphosphate phosphatase: G8759_01880.
- Octadecanoyl-[acyl-carrier protein] + H. pylori KDO2-lipid IVA <=> Stearoyl-KDO2-lipid IVA + Acyl-carrier protein (R12193, EC 2.3.1.-). Catalysed by Kdo2-lipid IVA lauroyltransferase/acyltransferase: G8759_24510.
- D-Arabinose 5-phosphate <=> D-Ribulose 5-phosphate (R01530, EC 5.3.1.13). Catalysed by arabinose-5-phosphate isomerase: G8759_00925.
- 3-Deoxy-D-manno-octulosonyl-lipid IV(A) + CMP-3-deoxy-D-manno-octulosonate <=> Di[3-deoxy-D-manno-octulosonyl]-lipid IV(A) + CMP (R06285, EC 2.4.99.13). Catalysed by 3-deoxy-D-manno-octulosonic-acid transferase: G8759_33880.

## Other genes on the map
- G8759_12210: glycosyltransferase family 9 protein [K02843; EC 2.4.99.24]

## Compounds on the reference map, across all species
UDP-N-acetyl-alpha-D-glucosamine; D-Ribulose 5-phosphate; Acyl-carrier protein; D-Arabinose 5-phosphate; 3-Deoxy-D-manno-octulosonate; Octadecanoyl-[acyl-carrier protein]; CMP-3-deoxy-D-manno-octulosonate; 3-Deoxy-D-manno-octulosonate 8-phosphate; UDP-2,3-bis(3-hydroxytetradecanoyl)glucosamine; UDP-3-O-(3-hydroxytetradecanoyl)-N-acetylglucosamine; Lipid X; 2,3,2'3'-Tetrakis(3-hydroxytetradecanoyl)-D-glucosaminyl-1,6-beta-D-glucosamine 1,4'-bisphosphate; Lipid A disaccharide; Dodecanoyl-[acyl-carrier protein]; Sedoheptulose 7-phosphate; Tetradecanoyl-[acp]; UDP-3-O-(3-hydroxytetradecanoyl)-D-glucosamine; 3-Deoxy-D-manno-octulosonyl-lipid IV(A); KDO2-lipid IVA; KDO2-lipid A; Lauroyl-KDO2-lipid IV(A); ADP-D-glycero-beta-D-manno-heptose; ADP-L-glycero-beta-D-manno-heptose; D-glycero-beta-D-manno-Heptose 7-phosphate; D-glycero-beta-D-manno-Heptose 1-phosphate; D-glycero-beta-D-manno-Heptose 1,7-bisphosphate; 4-O-Phospho-alpha-Kdo-(2->6)-lipid IVA; D-glycero-alpha-D-manno-Heptose 7-phosphate; D-glycero-alpha-D-manno-Heptose 1,7-bisphosphate; D-glycero-alpha-D-manno-Heptose 1-phosphate; GDP-D-glycero-alpha-D-manno-heptose; Lipid IIA; alpha-Kdo-(2->4)-alpha-Kdo-(2->6)-[4-P-L-Ara4N]-lipid A; (9Z)-Hexadec-9-enoyl-KDO2-lipid IV(A); KDO2-lipid A 1-diphosphate; PEtN-KDO2-lipid A; KDO2-lipid A 1-(2-aminoethyl diphosphate); KDO2-lipid A 1,4'-bis(2-aminoethyl diphosphate); Lipid IVB; Deacyl-lipid IVB; Deacyl-lipid IVA; H. pylori KDO2-lipid A; Palmitoleoyl-myristoyl-KDO2-lipid A; 3'-O-Deacylated KDO2-lipid A; C16-KDO2-lipid A; 1-Dephospho-KDO2-lipid A; 1-PEtN-KDO2-lipid A; 1-PEtN-KDO-lipid A; 4'-Dephosphorylated 1-PEtN-KDO-lipid A; H. pylori KDO-lipid A; Stearoyl-KDO2-lipid IVA; Lipid IIB; (S)-2-Hydroxymyristate-modified lipid A; H. pylori KDO2-lipid IVA

This pathway is Lipopolysaccharide biosynthesis - Spirosoma aureum.
KEGG pathway spib00540
Class: Metabolism > Glycan biosynthesis and metabolism

Lipopolysaccharide (LPS) is the major component of the outer membrane of Gram-negative bacteria consisting of three domains: a hydrophobic anchor called lipid A, a non-repeating core oligosaccharide (OS) and a repetitive glycan polymer called O-antigen or O-polysaccharide (O-PS). The enzymes for the biosynthesis of lipid A are well conserved among Gram-negative bacterial species. The core OS connecting lipid A with O-antigen is divided into inner and outer parts. Five core types, K-12 and R1-R4, are identified in Escherichia coli, with the common inner part composed of Kdo (ketodeoxyoctulosonic acid) and Hep (heptose) residues and the outer part made of various sugar residues. O-antigen is the most variable part used for serotyping of pathogenic Escherichia coli, where about 170 types are known. All three domains are involved in toxicity, pathogenicity, antimicrobial resistance and other activities.

## Related pathways
- Pentose phosphate pathway; Amino sugar and nucleotide sugar metabolism
